MapMan bin: RNA processing > organelle machinery > post-transcriptional gene expression regulation > plastidial transcript stability factor (HCF107)
Species: Schrenkiella parvula
Database: MapMan bin assignment (PLAZA 5.0)
Identifier: 16.11.5.5
Parent bin: RNA processing > organelle machinery > post-transcriptional gene expression regulation

Genes assigned to this bin (1):
- Sp3g15260
